Glycosphingolipid biosynthesis - globo and isoglobo series - Vicia villosa (hairy vetch)
KEGG pathway vvo00603
Organism: Vicia villosa (hairy vetch) (Eukaryotes > Plants > Eudicots > Pea family)
The steps and any description are KEGG's general ones. This genome's genes are matched to them by orthology.
Class: Metabolism > Glycan biosynthesis and metabolism

## Reactions
  Lactosylceramide => Globotriaosylceramide. UDP-D-galactose + Lactosylceramide <=> UDP + Globotriaosylceramide (R05960, EC 2.4.1.228). Catalysed by lactosylceramide 4-alpha-galactosyltransferase: 131599283, 131623730, 131636717.
  Globotriaosylceramide => Lactosylceramide. H2O + Globotriaosylceramide <=> D-Galactose + Lactosylceramide (R05961, EC 3.2.1.22). Catalysed by alpha-galactosidase: 131653283, 131661186.
  Globoside => Globotriaosylceramide. H2O + Globoside <=> N-Acetyl-D-galactosamine + Globotriaosylceramide (R05963, EC 3.2.1.52). Catalysed by hexosaminidase: 131594957, 131629660, 131629661, 131639563, 131640442, 131645840, 131649078.
  Globoside => IV4-alpha-Gal-Gb4Cer. UDP-D-galactose + Globoside <=> UDP + IV4-alpha-Gal-Gb4Cer (R11376, EC 2.4.1.228). Catalysed by lactosylceramide 4-alpha-galactosyltransferase: 131599283, 131623730, 131636717.
  NORint => NOR2 antigen. UDP-D-galactose + NORint <=> UDP + NOR2 antigen (R11377, EC 2.4.1.228). Catalysed by lactosylceramide 4-alpha-galactosyltransferase: 131599283, 131623730, 131636717.
